Valine, leucine and isoleucine degradation in uncultured Gardnerella sp.
Subsystem of 293424.9 (emmamglass/bacterialvaginosis_interactions), a genome-scale metabolic model of uncultured Gardnerella sp.. It holds 4 reactions and 3 genes.
The model file names no subsystems; reactions are grouped by the subsystem or pathway that their identifiers have in BiGG, VMH, KEGG or MetaCyc, so a group may be only a fragment of its pathway.
Gene identifiers with a prefix, such as gvh:HMPREF9231_0304, appear to be sequence matches in KEGG and can belong to other species.

1. Propionyl-Coa Carboxylase (rxn20619_c), EC 6.4.1.3
   ATP + Propionyl-CoA + H2CO3 → D-methylmalonyl-CoA + ADP + Phosphate + H+  (cytosol)
   Genes: gvh:HMPREF9231_0304 or gva:HMPREF0424_1199

2. Valine Transaminase (rxn38055_c), EC 2.6.1.42, 2.6.1.6
   2-Oxoglutarate + L-Valine ⇌ L-Glutamate + 3-Methyl-2-oxobutanoate  (cytosol)
   Genes: gva:HMPREF0424_0858

3. Isoleucine Transaminase (rxn38053_c), EC 2.6.1.42
   L-Isoleucine + 2-Oxoglutarate ⇌ 3MOP + L-Glutamate  (cytosol)
   Genes: gva:HMPREF0424_0858

4. BRANCHED-CHAINAMINOTRANSFERLEU-RXN (rxn38054_c), EC 2.6.1.42, 2.6.1.6, 2.6.1.67
   L-Leucine + 2-Oxoglutarate ⇌ 4MOP + L-Glutamate  (cytosol)
   Genes: gva:HMPREF0424_0858

Genes: gvh:HMPREF9231_0304, gva:HMPREF0424_1199, gva:HMPREF0424_0858